Pathway: Glyoxylate and dicarboxylate metabolism - Treponema phagedenis
KEGG pathway tphg00630
Organism: Treponema phagedenis (Prokaryotes > Bacteria > Spirochaetota > Treponema)
Derived from the reference map by orthology, which does not show that the pathway is active here.
Class: Metabolism > Carbohydrate metabolism

Reactions
* Acetyl-CoA => Acetoacetyl-CoA. 2 Acetyl-CoA <=> CoA + Acetoacetyl-CoA (R00238, EC 2.3.1.9). Catalysed by acetyl-CoA C-acetyltransferase: FUT81_12015.
* (R)-3-Hydroxybutanoyl-CoA => Crotonoyl-CoA. (R)-3-Hydroxybutanoyl-CoA <=> Crotonoyl-CoA + H2O (R03027, EC 4.2.1.55). Catalysed by 3-hydroxybutyryl-CoA dehydratase: FUT81_15400.
* 2-Phosphoglycolate => Glycolate. 2-Phosphoglycolate + H2O <=> Glycolate + Orthophosphate (R01334, EC 3.1.3.18). Catalysed by phosphoglycolate phosphatase: FUT81_05945.
* Glycine => L-Serine. 5,10-Methylenetetrahydrofolate + Glycine + H2O <=> Tetrahydrofolate + L-Serine (R00945, EC 2.1.2.1). Catalysed by glycine hydroxymethyltransferase: FUT81_05845.
* D-Glycerate => 2-Phospho-D-glycerate. D-Glycerate + ATP <=> 2-Phospho-D-glycerate + ADP (R08572, EC 2.7.1.165). Catalysed by glycerate 2-kinase: FUT81_08080.
* 4-Hydroxy-2-oxoglutarate <=> Pyruvate + Glyoxylate (R00470, EC 4.1.3.42). Catalysed by 2-dehydro-3-deoxyphosphogluconate aldolase / (4S)-4-hydroxy-2-oxoglutarate aldolase: eda (FUT81_03530).
